beta-Lactam resistance - Geobacter metallireducens
KEGG pathway gme01501
Organism: Geobacter metallireducens (Prokaryotes > Bacteria > Thermodesulfobacteriota > Geobacter)
Projected from a reference pathway through KEGG orthologs, so not all of it need apply to this organism.
Class: Human Diseases > Drug resistance: antimicrobial

Interactions and regulation (reference wiring, genes placed by orthology)
- beta-Lactam antibiotics inhibits mrcA, mrdA, ftsI and the complex of acrB/Gmet_2518 [acrB] + Gmet_0785 [tolC] group (Gmet_0785 [tolC], Gmet_1190 [tolC], Gmet_1376 [tolC], Gmet_1650 [tolC], Gmet_2517 [tolC], Gmet_3129 [tolC], Gmet_3465 [tolC], Gmet_0811 [oprM]).

Genes
- ftsI (Gmet_0406): peptidoglycan transglycosylase and transpeptidase FtsI [K03587; EC 3.4.16.4]
- mrcA (Gmet_0354): peptidoglycan transglycosylase and transpeptidase MrcA [K05366; EC 2.4.99.28, 3.4.16.4]
- mrdA (Gmet_0928): peptidoglycan transpeptidase [K05515; EC 3.4.16.4]
- Gmet_0785: efflux pump, RND family, outer membrane protein [K12340]
- Gmet_1190: efflux pump, RND family, outer membrane protein [K12340]
- Gmet_1376: efflux pump, RND family, outer membrane protein [K12340]
- Gmet_1650: efflux pump, RND family, outer membrane protein [K12340]
- Gmet_2517: efflux pump, RND family, outer membrane protein [K12340]
- Gmet_3129: efflux pump, RND family, outer membrane protein [K12340]
- Gmet_3465: efflux pump, RND family, outer membrane protein [K12340]
- acrB (Gmet_0810): efflux pump, RND family, inner membrane protein [K18138]
- Gmet_2518: efflux pump, RND family, inner membrane protein [K18138]
- Gmet_0811: efflux pump, RND family, outer membrane lipoprotein [K18139]
